EMBL GEMs Anaerobacillus alkalilacustris DSM 18345: genome-scale metabolic model of Anaerobacillus alkalilacustris DSM 18345
Built automatically with CarveMe from the RefSeq genome (Machado et al. 2018, PMID 30192979).

The model has 1236 reactions, 928 metabolites and 736 genes. Metabolites by compartment: cytosol 655, extracellular space 161, periplasm 112.
The model file names no subsystems; reactions are grouped by the subsystem or pathway that their identifiers have in BiGG, VMH, KEGG or MetaCyc, so a group may be only a fragment of its pathway.

Subsystems (reactions, genes):
- Exchange and demand reactions: 164, 0
- Cofactor and Prosthetic Group Biosynthesis: 99, 94
- Nucleotide Salvage Pathway: 79, 50
- Transport: 78, 81
- Alternate Carbon Metabolism: 72, 77
- Cell Envelope Biosynthesis: 71, 47
- Transport, Inner Membrane: 61, 35
- Transport, Outer Membrane Porin: 60, 3
- Glycerophospholipid metabolism: 50, 10
- Transport, extracellular: 33, 26
- Membrane Lipid Metabolism: 30, 9
- Methionine Metabolism: 22, 13
- Arginine and proline metabolism: 20, 25
- Inorganic Ion Transport and Metabolism: 19, 9
- Purine and Pyrimidine Biosynthesis: 18, 19
- Tyrosine, Tryptophan, and Phenylalanine Metabolism: 18, 22
- Glycolysis / Gluconeogenesis: 17, 29
- Valine, leucine, and isoleucine metabolism: 15, 15
- Cysteine Metabolism: 14, 14
- Threonine and Lysine Metabolism: 14, 16
- Amino acids and related molecules: 13, 9
- Transport, Outer Membrane: 12, 2
- Murein Recycling: 12, 7
- Reactions with no subsystem: 11, 8
- Carbohydrates and related molecules: 10, 10
- Murein Biosynthesis: 9, 5
- Folate Metabolism: 9, 7
- Pentose phosphate pathway: 9, 14
- Citric Acid Cycle: 8, 13
- Oxidative Phosphorylation: 8, 13
- Nucleotides and nucleic acids: 8, 6
- Alanine and Aspartate Metabolism: 7, 9
- Nitrogen metabolism: 7, 4
- Glycine and Serine Metabolism: 7, 10
- 4 hydroxyphenylacetate catabolism: 6, 1
- Amino Acid Metabolism: 6, 6
- Valine, leucine and isoleucine degradation: 6, 5
- Pyruvate metabolism: 5, 5
- Coenzymes and prosthetic groups: 5, 4
- Starch and sucrose metabolism: 5, 5
- Vitamins and Cofactor Biosynthesis: 5, 5
- Energy Metabolism: 5, 4
- Glutamate metabolism: 5, 7
- Anaplerotic Reactions: 5, 7
- Nucleotide Metabolism: 4, 4
- Methylglyoxal Metabolism: 4, 4
- Pyrimidine metabolism: 4, 4
- Galactose metabolism: 4, 2
- Lipids: 3, 2
- Starch metabolism: 3, 2
- Butanoate metabolism: 3, 4
- Fructose and mannose metabolism: 3, 3
- Glyoxylate Metabolism: 3, 3
- Tyrosine metabolism: 2, 1
- Nucleotides: 2, 2
- Glycerolipid metabolism: 2, 2
- Histidine metabolism: 2, 1
- Aromatic Compound degradation: 2, 1
- Folate biosynthesis: 2, 2
- Riboflavin metabolism: 2, 2
- Photosynthesis: 2, 1
- Central Metabolism: 2, 6
- Glucan Metabolism: 2, 2
- Biomass and maintenance functions: 2, 3
- TCA cycle: 2, 2
- Gluconeogenesis: 2, 0
- Glycine, serine, alanine, and threonine metabolism: 2, 1
- Aromatic Compounds Degradation, B Ketoadipate pathway: 1, 0
- Benzoate degradation: 1, 1
- Fatty Acid Degradation: 1, 1
- Vitamins & Cofactor Biosynthesis: 1, 1
- Pyruvate Met: 1, 1
- Purine metabolism (De novo): 1, 2
- Stickland Reaction: 1, 1
- Sulfur metabolism: 1, 1
- ATP-driven transport: 1, 3
- Fatty Acid Metabolism: 1, 0
- Wood Ljungadhl Pathway: 1, 1
- Iron uptake and metabolism: 1, 0
- Glycine, serine and threonine metabolism: 1, 2
- One carbon pool by folate: 1, 1
- Glycogen Metabolism: 1, 1
- Glyoxylate and dicarboxylate metabolism: 1, 1
- Glutathione metabolism: 1, 1
- Nitrite metabolism: 1, 1
- Citrate cycle (TCA cycle): 1, 1
- Channel-type facilitator: 1, 6
- Laminarine Metabolism: 1, 1
- Inositol phosphate metabolism: 1, 0
- 1 2 Propanediol Catabolism: 1, 0
- Purine metabolism: 1, 1
- Membrane bioenergetics: 1, 0
- Nitrate Reduction Pathway: 1, 0
- NAD Metabolism: 1, 3
- Respiration: 1, 1
- Redox Metabolism: 1, 1
- Raffinose Metabolism: 1, 4
- Alternate Carbon source: 1, 1
- Secondary transporters: 1, 0
- Glycogen and sucrose metabolism: 1, 1
- Alanine, aspartate and glutamate metabolism: 1, 0
- Oxidoreduction of electron transfer metabolites: 1, 1
- SUCC transport: 1, 1
- Lipopolysaccharide biosynthesis: 1, 1
- Tryptophan metabolism: 1, 2
- Aminosugar metabolism: 1, 2
- Xylan Metabolism: 1, 1

Biomass reaction Biomass reaction: 0.000215957 10-Formyltetrahydrofolate + 0.497466 L-Alanine + 0.000215957 S-Adenosyl-L-methionine + 0.286451 L-Arginine + 0.233442 L-Asparagine + 0.233442 L-Aspartate + 52.4155 ATP + 0.00504062 Calcium + 0.00504062 Chloride + 0.000557809 Coenzyme A + 9.68419e-05 Co2+ + 0.129292 CTP + 0.000686609 Cu2+ + 0.0886878 L-Cysteine + 0.0253397 DATP + 0.0261638 DCTP + 0.0261638 DGTP + 0.0253397 DTTP + 0.000215957 Flavin adenine dinucleotide oxidized + 0.00650293 Fe2+ + 0.00756142 Fe3+ + 0.254849 L-Glutamine + 0.254849 L-Glutamate + 0.59329 Glycine + 0.208303 GTP + 47.0666 H2O + 0.0917461 L-Histidine + 0.281354 L-Isoleucine + 0.189029 Potassium + 0.436303 L-Leucine + 0.332324 L-Lysine + 0.148832 L-Methionine + 0.00840103 Magnesium + 0.000215957 5,10-Methylenetetrahydrofolate + 0.000669178 Mn2+ + 9.68419e-05 Menaquinol 8 + 0.00177318 Nicotinamide adenine dinucleotide + 0.000432883 Nicotinamide adenine dinucleotide phosphate + 0.179414 L-Phenylalanine + 0.214074 L-Proline + 0.000215957 Pyridoxal 5'-phosphate + 0.000215957 Riboflavin + 0.208977 L-Serine + 0.004201 Sulfate + 0.000215957 5,6,7,8-Tetrahydrofolate + 0.000215957 Thiamine diphosphate + 0.245675 L-Threonine + 0.0550478 L-Tryptophan + 0.133541 L-Tyrosine + 0.0968419 Undecaprenyl-diphospho-N-acetylmuramoyl-(N-acetylglucosamine)-L-ala-D-glu-meso-2,6-diaminopimeloyl-D-ala-D-ala + 0.139553 UTP + 0.409798 L-Valine + 0.000330231 Zinc => 52.2462 ADP + 52.2462 H+ + 52.242 Phosphate + 0.749462 Diphosphate